# Plant reproduction

Organism: Lotus japonicus
Source: MapMan bin assignment (MapMan store resource 543)

Plant reproduction > flowering (62):
lotjagi1g1v0020700, lotjagi1g1v0115300, lotjagi1g1v0137400, lotjagi1g1v0156900, lotjagi1g1v0210500, lotjagi1g1v0212200, lotjagi1g1v0266500, lotjagi1g1v0317800_lc, lotjagi1g1v0330700, lotjagi1g1v0332600, lotjagi1g1v0375000, lotjagi1g1v0424800, lotjagi1g1v0473200, lotjagi1g1v0517400, lotjagi1g1v0517500_lc, lotjagi1g1v0523200, lotjagi1g1v0552300, lotjagi1g1v0638100, lotjagi1g1v0676500, lotjagi1g1v0712300, lotjagi1g1v0758000_lc, lotjagi1g1v0758600_lc, lotjagi1g1v0767300, lotjagi1g1v0782800, lotjagi2g1v0003200,
lotjagi2g1v0146400, lotjagi2g1v0248000, lotjagi2g1v0270400, lotjagi2g1v0291400, lotjagi2g1v0291500, lotjagi2g1v0327100, lotjagi2g1v0378700, lotjagi2g1v0384800, lotjagi3g1v0025800, lotjagi3g1v0057900, lotjagi3g1v0124600, lotjagi3g1v0132600, lotjagi3g1v0176000, lotjagi3g1v0290000, lotjagi3g1v0319700, lotjagi3g1v0380600, lotjagi3g1v0495300, lotjagi3g1v0556400, lotjagi4g1v0019300, lotjagi4g1v0039000, lotjagi4g1v0124200, lotjagi4g1v0168500, lotjagi4g1v0256500, lotjagi4g1v0256600, lotjagi4g1v0296600,
lotjagi4g1v0332700, lotjagi4g1v0367500, lotjagi4g1v0408600, lotjagi4g1v0460100, lotjagi5g1v0050300, lotjagi5g1v0089500, lotjagi5g1v0131000, lotjagi5g1v0143900, lotjagi5g1v0144800, lotjagi5g1v0177100, lotjagi6g1v0231800, lotjagi6g1v0329500

Plant reproduction > gametogenesis (17):
- lotjagi4g1v0029400
- lotjagi3g1v0185100
- lotjagi3g1v0055600
- lotjagi1g1v0287600
- lotjagi2g1v0449100
- lotjagi1g1v0694100_lc
- lotjagi5g1v0031800
- lotjagi6g1v0296600
- lotjagi1g1v0740000
- lotjagi1g1v0555600
- lotjagi1g1v0441500
- lotjagi6g1v0113400
- lotjagi3g1v0124500
- lotjagi3g1v0058000
- lotjagi6g1v0243400
- lotjagi3g1v0064500
- lotjagi2g1v0355400

Plant reproduction > fertilization (12):
- lotjagi6g1v0251800
- lotjagi2g1v0409800
- lotjagi2g1v0353500
- lotjagi2g1v0431900
- lotjagi5g1v0289600
- lotjagi4g1v0138400
- lotjagi1g1v0504300
- lotjagi1g1v0504000
- lotjagi5g1v0016900
- lotjagi2g1v0057100_lc
- lotjagi1g1v0568300
- lotjagi6g1v0161600

Plant reproduction > embryogenesis (4):
- lotjagi1g1v0214300
- lotjagi2g1v0217600
- lotjagi4g1v0022100
- lotjagi5g1v0074400

Plant reproduction > endosperm formation (1):
lotjagi1g1v0637900

Plant reproduction > seed maturation (5):
- lotjagi1g1v0583100
- lotjagi1g1v0631400
- lotjagi2g1v0439900
- lotjagi3g1v0232300
- lotjagi4g1v0005900

Identifier: 28
Child terms with annotated genes: Plant reproduction > flowering (62); Plant reproduction > gametogenesis (17); Plant reproduction > fertilization (12); Plant reproduction > embryogenesis (4); Plant reproduction > endosperm formation (1); Plant reproduction > seed maturation (5)
